Glyoxylate and dicarboxylate metabolism in unclassified Ruminococcaceae (metagenomic species pangenome msp_0571)
Subsystem of Gut microbiome atlas model msp_0571, a genome-scale metabolic model of unclassified Ruminococcaceae (metagenomic species pangenome msp_0571). It holds 8 reactions.
The model file names no subsystems; reactions are grouped by the subsystem or pathway that their identifiers have in BiGG, VMH, KEGG or MetaCyc, so a group may be only a fragment of its pathway.

- NAD + Formate -> NADH + CO2 in the cytosol. Formate:NAD+ oxidoreductase (EC 1.2.1.2), no gene assigned.
- NAD + Glycine + Tetrahydrofolate <-> NADH + CO2 + NH3 + 5-10-Methylenetetrahydrofolate in the cytosol. glycine synthase (EC 2.1.2.10), no gene assigned.
- H2O + 2-Phosphoglycolate -> Phosphate + H+ + Glycolate in the cytosol. 2-Phosphoglycolate phosphohydrolase (EC 3.1.3.18), no gene assigned.
- O2 + Glycolate -> H2O2 + Glyoxalate in the cytosol. (S)-2-Hydroxy-acid:oxygen 2-oxidoreductase (EC 1.1.3.15), no gene assigned.
- NADH + Glyoxalate + H+ -> NAD + Glycolate in the cytosol. Glycolate:NAD+ oxidoreductase (EC 1.1.1.26, 1.1.1.29), no gene assigned.
- NAD + 1,2-Ethanediol <-> NADH + H+ + Glycolaldehyde in the cytosol. Glycol:NAD+ oxidoreductase (EC 1.1.1.77), no gene assigned.
- H2O + NAD + Glycolaldehyde -> NADH + 2 H+ + Glycolate in the cytosol. glycolaldehyde:NAD+ oxidoreductase (EC 1.2.1.21), no gene assigned.
- 2-Oxoglutarate + L-Glutamine + 2 H+ + 2 Reducedferredoxin -> 2 L-Glutamate + 2 Oxidizedferredoxin in the cytosol. L-Glutamate:ferredoxin oxidoreductase (transaminating) (EC 1.4.7.1), no gene assigned.